GRMZM2G058479 targets
Zea mays, PlantRegMap

Family: GATA
Method: promoter motif matches that lie in conserved elements or pass the FunTFBS conservation filter

Targets with a functional binding site (FunTFBS) (31):
AC155622.2_FG001, AC191069.3_FG007, AC197056.3_FG005, AC203341.3_FG003, AC207656.3_FG002, AC213600.3_FG004, GRMZM2G028114, GRMZM2G029038, GRMZM2G062641, GRMZM2G069542, GRMZM2G082118, GRMZM2G104529, GRMZM2G123065, GRMZM2G128504, GRMZM2G139621, GRMZM2G143480, GRMZM2G154565, GRMZM2G157649, GRMZM2G300141, GRMZM2G333775, GRMZM2G379005, GRMZM2G381782, GRMZM2G384255, GRMZM2G388018, GRMZM2G480551,
GRMZM2G483779, GRMZM2G484653, GRMZM2G519761, GRMZM2G534035, GRMZM5G865999, GRMZM5G876518

Targets with a motif in a conserved element (173):
AC190740.2_FG004, AC191748.3_FG001, AC194032.3_FG010, AC194104.3_FG010, AC198481.3_FG004, AC199765.4_FG008, AC200099.4_FG003, AC202122.2_FG001, AC203392.3_FG004, AC203748.3_FG002, AC205413.4_FG002, AC208897.3_FG004, AC211349.4_FG001, AC212809.2_FG002, AC216253.3_FG005, AC219020.4_FG002, AC233893.1_FG002, AC233912.1_FG001, AC233936.1_FG003, AC233960.1_FG003, EREB46, GRMZM2G001973, GRMZM2G007038, GRMZM2G009060, GRMZM2G010604,
GRMZM2G011006, GRMZM2G011947, GRMZM2G017087, GRMZM2G017961, GRMZM2G018369, GRMZM2G019029, GRMZM2G020096, GRMZM2G023351, GRMZM2G028713, GRMZM2G030128, GRMZM2G030144, GRMZM2G032110, GRMZM2G032376, GRMZM2G033267, GRMZM2G038622, GRMZM2G039934, GRMZM2G040453, GRMZM2G043854, GRMZM2G046002, GRMZM2G048172, GRMZM2G050697, GRMZM2G052606, GRMZM2G055180, GRMZM2G057260, GRMZM2G057891,
GRMZM2G059549, GRMZM2G060324, GRMZM2G062066, GRMZM2G064914, GRMZM2G065552, GRMZM2G065596, GRMZM2G066440, GRMZM2G067223, GRMZM2G067456, GRMZM2G069455, GRMZM2G079682, GRMZM2G080314, GRMZM2G091169, GRMZM2G095084, GRMZM2G096610, GRMZM2G100102, GRMZM2G101634, GRMZM2G104401, GRMZM2G104572, GRMZM2G105827, GRMZM2G110913, GRMZM2G111579, GRMZM2G113078, GRMZM2G113163, GRMZM2G114046,
GRMZM2G115077, GRMZM2G117057, GRMZM2G117507, GRMZM2G121843, GRMZM2G123457, GRMZM2G126218, GRMZM2G128953, GRMZM2G130382, GRMZM2G131087, GRMZM2G137469, GRMZM2G138585, GRMZM2G138985, GRMZM2G140991, GRMZM2G144081, GRMZM2G146142, GRMZM2G148453, GRMZM2G148619, GRMZM2G156079, GRMZM2G156638, GRMZM2G157389, GRMZM2G166687, GRMZM2G177984, GRMZM2G178169, GRMZM2G178509, GRMZM2G302559,
GRMZM2G305096, GRMZM2G305526, GRMZM2G310465, GRMZM2G311756, GRMZM2G312939, GRMZM2G324956, GRMZM2G335126, GRMZM2G339907, GRMZM2G340403, GRMZM2G352883, GRMZM2G370863, GRMZM2G371628, GRMZM2G372054, GRMZM2G377451, GRMZM2G383841, GRMZM2G397651, GRMZM2G404443, GRMZM2G408887, GRMZM2G410831, GRMZM2G412254, GRMZM2G412441, GRMZM2G414159, GRMZM2G414331, GRMZM2G421655, GRMZM2G426802,
GRMZM2G428370, GRMZM2G430390, GRMZM2G438722, GRMZM2G440349, GRMZM2G449163, GRMZM2G450912, GRMZM2G453379, GRMZM2G458159, GRMZM2G460407, GRMZM2G461625, GRMZM2G472087, GRMZM2G474519, GRMZM2G477872, GRMZM2G479325, GRMZM2G481021, GRMZM2G566786, GRMZM2G700945, GRMZM2G701798, GRMZM2G702068, GRMZM2G703843, GRMZM2G704308, GRMZM5G800598, GRMZM5G802881, GRMZM5G806358, GRMZM5G811212,
GRMZM5G818643, GRMZM5G819258, GRMZM5G843474, GRMZM5G846399, GRMZM5G850986, GRMZM5G859592, GRMZM5G860498, GRMZM5G861442, GRMZM5G863003, GRMZM5G871425, GRMZM5G878913, GRMZM5G881605, GRMZM5G887631, GRMZM5G891932, GRMZM5G894564, GRMZM5G895534, GRMZM5G897944, GRMZM5G898141, GRMZM6G792203, GRMZM6G902674, GRMZM6G910544, MIR166i, MIR395a
